# Integrated stress response (ISR) signaling pathway - Streptococcus anginosus SA1
KEGG pathway sans04156
Organism: Streptococcus anginosus SA1 (Prokaryotes > Bacteria > Bacilli > Streptococcus)
Projected from a reference pathway through KEGG orthologs, so not all of it need apply to this organism.
Class: Cellular Processes > Cell growth and death

## Genes
- DK43_09430: tRNA-Met [K14230]
- DK43_10005: tRNA-Met [K14230]
- DK43_10015: tRNA-Met [K14230]
- DK43_10020: tRNA-Met [K14230]
- dnaK (DK43_02135): molecular chaperone DnaK [K04043]
- groEL (DK43_08910): molecular chaperone GroEL [K04077; EC 5.6.1.7]
